cellulose biosynthesis

Organism: Humulus lupulus
Source: HopCyc enzyme list, placed on PMN pathways by enzyme name (computationally predicted pathway/genome database)

Identifier: PWY-1001
Pathway class: Primary Cell Wall; Polysaccharide Biosynthesis; Secondary Cell Wall
Evidence in the reference record: experimental

Summary (from the reference record of this pathway):
Cellulose is present universally in the cell walls of plants. It accounts for about 20% (by weight) of the primary cell walls and about 50% of the secondary cell walls. The primary structure of cellulose is a linear array of D-glucose joined by beta (1,4) glycosyl linkage. The biosynthesis of cellulose is catalyzed by the cellulose synthase enzyme complex which is visualized as rosettes located in the plasma membrane. It is proposed that each rosette is composed of six subunits, and each rosette subunit in turn is composed of 6 cellulose synthases. Each individual cellulose synthase catalyzes the formation of one glucan chain which then associates with neighbor chains of the same rosette to form cellulose microfibrils [PMID 12514238]. In Arabidopsis, at least six cellulose synthase genes were shown to be required in cellulose synthesis. CesA1, CesA3, and CesA6 are involved in cellulose biosynthesis in the primary walls. CesA4, CesA7, and CesA8 are involved in cellulose synthesis in the secondary walls. Mutant and mutant complementation analysis indicate that these isoforms of cellulose synthase are not functionally redundant. UDP-glucose channeled from sucrose degradation is the substrate for cellulose synthesis. It was hypothesized that cellulose synthesis needs a primer. Recent work in cotton has shown that sitosterol-beta-glucose can serve as a primer. UDP-glucose can be used to form sterol cellodextrins from sitosterol-beta-glucose, presumably catalyzed by a cellulose synthase [PMID 11778054]. In addition to cellulose synthase, endo-1,4-beta-glucanase is also required in cellulose biosynthesis. It is possibly involved in trimming off defective glucans from the growing microfibrils, or cleaving off the sitosterol-beta-glucose primer from the growing glucan chains [PMID 11351091].

Reactions in order:
1. UDP-α-D-glucose + cellulose => cellulose + UDP (EC 2.4.1.12; CELLULOSE-SYNTHASE-UDP-FORMING-RXN)
   enzyme: cellulose synthase, encoded by 001199F.G39, 003583F.G3, 002382F.G58, 003638F.G12, 005796F.G14, 005796F.G16, 000482F.G22, 001519F.G31, 003193F.G1, 000198F.G2, 000482F.G24, 007387F.G5, 007387F.G7, 005796F.G17, 005076F.G4, 003583F.G4, 000482F.G18, 005034F.G1, 000112F.G50, 009283F.G5, 009283F.G2, 000043F.G84, 003638F.G11, 003583F.G1, 005796F.G15, 005796F.G12, 003583F.G5, 000112F.G51, 000112F.G57, 000827F.G30, 003065F.G4, 002108F.G2, 000326F.G114, 001163F.G23, 000043F.G76, 002336F.G2, 002471F.G43, 005796F.G10, 006389F.G1, 004487F.G20, 005076F.G23, 000482F.G19, 000482F.G20, 001519F.G33, 007387F.G6

Genes (45): 001199F.G39, 003583F.G3, 002382F.G58, 003638F.G12, 005796F.G14, 005796F.G16, 000482F.G22, 001519F.G31, 003193F.G1, 000198F.G2, 000482F.G24, 007387F.G5, 007387F.G7, 005796F.G17, 005076F.G4, 003583F.G4, 000482F.G18, 005034F.G1, 000112F.G50, 009283F.G5, 009283F.G2, 000043F.G84, 003638F.G11, 003583F.G1, 005796F.G15, 005796F.G12, 003583F.G5, 000112F.G51, 000112F.G57, 000827F.G30, 003065F.G4, 002108F.G2, 000326F.G114, 001163F.G23, 000043F.G76, 002336F.G2, 002471F.G43, 005796F.G10, 006389F.G1, 004487F.G20, 005076F.G23, 000482F.G19, 000482F.G20, 001519F.G33, 007387F.G6
